Glutamate metabolism in Parabacteroides chinchillae DSM 29073
Subsystem of AGORA2 Parabacteroides chinchillae DSM 29073, a genome-scale metabolic model of Parabacteroides chinchillae DSM 29073, version 2.01. It holds 8 reactions and 15 genes.
Reactions are grouped by the subsystem they have in other AGORA2 strains.

- D-Glutamate <-> L-glutamate in the cytoplasm. glutamate racemase (EC 5.1.1.3), encoded by C4S38_RS03290. MetaNetX MNXR31606.
- ATP + L-glutamate + Ammonium -> ADP + L-glutamine + proton + hydrogenphosphate in the cytoplasm. Glutamine Synthetase (EC 6.3.1.2), encoded by C4S38_RS00820 or C4S38_RS03580 or C4S38_RS07495 or C4S38_RS14305. Rhea 16172; KEGG R00253; MetaNetX MNXR100024.
- L-glutamine + Water -> L-glutamate + Ammonium in the cytoplasm. glutaminase (EC 1.4.1.13, 1.4.7.1, 3.5.1.2, 3.5.1.38, 4.3.3.6, 6.3.4.2, 6.3.5.2, 6.3.5.4, 6.3.5.5), encoded by C4S38_RS02290 or C4S38_RS10695. Rhea 15892; KEGG R00256; MetaNetX MNXR100030.
- L-glutamate + proton -> 4-Aminobutanoate + Carbon dioxide in the cytoplasm. Glutamate Decarboxylase (EC 4.1.1.15), encoded by C4S38_RS02295. Rhea 17788; KEGG R00261; MetaNetX MNXR95942.
- L-glutamate + Water + Nicotinamide adenine dinucleotide phosphate <-> 2-Oxoglutarate + proton + Nicotinamide adenine dinucleotide phosphate - reduced + Ammonium in the cytoplasm. glutamate dehydrogenase (NADP) (EC 1.4.1.4), encoded by C4S38_RS14545 or C4S38_RS14520. MetaNetX MNXR82980.
- 2 L-glutamate + Nicotinamide adenine dinucleotide phosphate <-> 2-Oxoglutarate + L-glutamine + proton + Nicotinamide adenine dinucleotide phosphate - reduced in the cytoplasm. L-Glutamate:NADP+ oxidoreductase (transaminating) (EC 1.4.1.13), encoded by (C4S38_RS04095 or C4S38_RS00795) and (C4S38_RS10265 or C4S38_RS00790). MetaNetX MNXR31609.
- 1-Pyrroline-5-carboxylate + 2 Water + Nicotinamide adenine dinucleotide -> L-glutamate + proton + Nicotinamide adenine dinucleotide - reduced in the cytoplasm. 1-pyrroline-5-carboxylate dehydrogenase (EC 1.5.1.12), encoded by C4S38_RS12770. MetaNetX MNXR69619.
- L-Glutamate 5-semialdehyde + Water + Nicotinamide adenine dinucleotide -> L-glutamate + 2 proton + Nicotinamide adenine dinucleotide - reduced in the cytoplasm. 1-pyrroline-5-carboxylate dehydrogenase (EC 1.5.1.12), encoded by C4S38_RS12770. MetaNetX MNXR32297.